Protein translocation > peroxisome > importomer translocation system > receptor export system > PEX1-PEX6 membrane anchor component PEX26
Magnolia biondii, MapMan bin assignment (PLAZA 5.0)

Identifier: 23.4.1.5.2
Parent bin: Protein translocation > peroxisome > importomer translocation system > receptor export system

Genes assigned to this bin (1):
- MBI13_g31573_MAGBIO
